L-serine biosynthesis in Agromyces protaetiae

Class: Amino-acid biosynthesis. Proteins placed by automatic annotation (unreviewed entries).

Sub-pathway: L-serine from 3-phospho-D-glycerate
Step 1 of 3: phosphoglycerate dehydrogenase (EC 1.1.1.95); 2-oxoglutarate reductase (EC 1.1.1.399). Genes: ET445_10455 (A0A4P6FCY5)
  (2R)-3-phosphoglycerate + NAD(+) = 3-phosphooxypyruvate + NADH + H(+) [RHEA:12641]
  (R)-2-hydroxyglutarate + NAD(+) = 2-oxoglutarate + NADH + H(+) [RHEA:49612]
Step 2 of 3: phosphoserine transaminase (EC 2.6.1.52). Genes: ET445_08170 (A0A4P6FE92)
  O-phospho-L-serine + 2-oxoglutarate = 3-phosphooxypyruvate + L-glutamate [RHEA:14329]
  4-(phosphooxy)-L-threonine + 2-oxoglutarate = (R)-3-hydroxy-2-oxo-4-phosphooxybutanoate + L-glutamate [RHEA:16573]
Step 3 of 3: phosphoserine phosphatase (EC 3.1.3.3). Genes: serB (ET445_12305, A0A4P6FFP6)
  O-phospho-D-serine + H2O = D-serine + phosphate [RHEA:24873]
  O-phospho-L-serine + H2O = L-serine + phosphate [RHEA:21208]
